Acetoin degradation in Amycolatopsis antarctica

Class: Ketone degradation. Proteins placed by automatic annotation (unreviewed entries).

Other members. Genes: CFN78_05105 (A0A263DAH6)
